Pathway: Lysine degradation - Thiomicrospira cyclica
KEGG pathway tcy00310
Organism: Thiomicrospira cyclica (Prokaryotes > Bacteria > other Gammaproteobacteria > Thiomicrospira)
Genes are placed on KEGG's reference pathway by orthology. The organism may not use every step.
Class: Metabolism > Amino acid metabolism

Reactions
  5-Oxopentanoate <=> Glutarate. 5-Oxopentanoate + NAD+ + H2O <=> Glutarate + NADH + H+ (R02401, EC 1.2.1.20). Catalysed by succinate-semialdehyde dehydrogenase / glutarate-semialdehyde dehydrogenase: Thicy_0297.
  Enzyme N6-(dihydrolipoyl)lysine => Enzyme N6-(lipoyl)lysine. Enzyme N6-(dihydrolipoyl)lysine + NAD+ <=> Enzyme N6-(lipoyl)lysine + NADH + H+ (R07618, EC 1.8.1.4). Catalysed by dihydrolipoyl dehydrogenase: Thicy_0701, Thicy_1236.
  D-Lysine <=> 6-Amino-2-oxohexanoate. D-Lysine + 2-Oxo acid <=> 6-Amino-2-oxohexanoate + D-Amino acid (R02851, EC 2.6.1.21). Catalysed by D-alanine transaminase: Thicy_1257.
